Pentose phosphate pathway in Klebsiella aerogenes G7
Subsystem of AGORA2 Klebsiella aerogenes G7, a genome-scale metabolic model of Klebsiella aerogenes G7, version 2.01. It holds 27 reactions and 32 genes.
Reactions are grouped by the subsystem they have in other AGORA2 strains.

reaction | equation | compartment | EC | gene rule | PMID
AC2DHOR: gluconate 2-dehydrogenase (acceptor) | FAD + D-gluconate -> 2-Dehydro-D-gluconate + FADH2 | cytoplasm | 1.1.99.3 | Klebsiella_aerogenes_G7__.RAST.CDS.1824 or Klebsiella_aerogenes_G7__.RAST.CDS.1825 or Klebsiella_aerogenes_G7__.RAST.CDS.1823 | -
ARABI: arabinose isomerase | D-Arabinose <-> D-ribulose | cytoplasm | 5.3.1.3 | - | -
RBK_D: D-Ribulokinase | ATP + D-ribulose -> ADP + H+ + D-ribulose 5-phosphate(2-) | cytoplasm | 2.7.1.47 | - | -
RPE: Ribulose 5-Phosphate 3-Epimerase | D-ribulose 5-phosphate(2-) <-> D-xylulose 5-phosphate(2-) | cytoplasm | 5.1.3.1 | Klebsiella_aerogenes_G7__.RAST.CDS.4384 or Klebsiella_aerogenes_G7__.RAST.CDS.1107 | -
TKT1: Transketolase | alpha-D-Ribose 5-phosphate + D-xylulose 5-phosphate(2-) <-> Glyceraldehyde 3-phosphate + Sedoheptulose 7-phosphate | cytoplasm | 2.2.1.1 | Klebsiella_aerogenes_G7__.RAST.CDS.4797 or Klebsiella_aerogenes_G7__.RAST.CDS.57 or Klebsiella_aerogenes_G7__.RAST.CDS.2042 or Klebsiella_aerogenes_G7__.RAST.CDS.2685 or Klebsiella_aerogenes_G7__.RAST.CDS.2686 | -
DRPAr: 2-Deoxy-D-ribose-5-phosphate acetaldehyde-lyase | 2-deoxy-D-ribose 5-phosphate(2-) <-> Acetaldehyde + Glyceraldehyde 3-phosphate | cytoplasm | 4.1.2.4 | Klebsiella_aerogenes_G7__.RAST.CDS.3292 | -
TALA: Transaldolase | Glyceraldehyde 3-phosphate + Sedoheptulose 7-phosphate <-> D-Erythrose 4-phosphate + D-Fructose 6-phosphate | cytoplasm | 2.2.1.2 | Klebsiella_aerogenes_G7__.RAST.CDS.58 or Klebsiella_aerogenes_G7__.RAST.CDS.2043 or Klebsiella_aerogenes_G7__.RAST.CDS.3814 or Klebsiella_aerogenes_G7__.RAST.CDS.3266 | -
FBA3: Sedoheptulose 1,7-bisphosphate D-glyceraldehyde-3-phosphate-lyase | Sedoheptulose 1,7-bisphosphate <-> Dihydroxyacetone phosphate + D-Erythrose 4-phosphate | cytoplasm | 4.1.2.13 | Klebsiella_aerogenes_G7__.RAST.CDS.4800 or Klebsiella_aerogenes_G7__.RAST.CDS.374 | -
TKT2: Transketolase | D-Erythrose 4-phosphate + D-xylulose 5-phosphate(2-) <-> D-Fructose 6-phosphate + Glyceraldehyde 3-phosphate | cytoplasm | 2.2.1.1 | Klebsiella_aerogenes_G7__.RAST.CDS.4797 or Klebsiella_aerogenes_G7__.RAST.CDS.2042 or Klebsiella_aerogenes_G7__.RAST.CDS.57 or Klebsiella_aerogenes_G7__.RAST.CDS.2685 or Klebsiella_aerogenes_G7__.RAST.CDS.2686 | -
PFK_3: ATPSedoheptulose 7-phosphate 1-phosphotransferase | ATP + Sedoheptulose 7-phosphate -> ADP + H+ + Sedoheptulose 1,7-bisphosphate | cytoplasm | 2.7.1.11 | Klebsiella_aerogenes_G7__.RAST.CDS.3831 | -
RPI: Ribose-5-Phosphate Isomerase | alpha-D-Ribose 5-phosphate <-> D-ribulose 5-phosphate(2-) | cytoplasm | 5.3.1.6 | Klebsiella_aerogenes_G7__.RAST.CDS.4811 or Klebsiella_aerogenes_G7__.RAST.CDS.2044 | -
DRBK: Deoxyribokinase | ATP + 2-deoxy-D-ribose -> 2-deoxy-D-ribose 5-phosphate(2-) + ADP + H+ | cytoplasm | 2.7.1.15 | Klebsiella_aerogenes_G7__.RAST.CDS.3963 or Klebsiella_aerogenes_G7__.RAST.CDS.3850 | -
r0570: 2-Deoxy-D-Ribose 1-Phosphate 1, 5-Phosphomutase Ec:5.4.2.7 | 2-Deoxy-D-ribose 1-phosphate <-> 2-deoxy-D-ribose 5-phosphate(2-) | cytoplasm | 5.4.2.7 | Klebsiella_aerogenes_G7__.RAST.CDS.3290 | -
G6PBDH: beta-D-Glucose-6-phosphateNADP+ 1-oxoreductase | beta-D-glucose 6-phosphate + NADP+ <-> 6-phospho-D-glucono-1,5-lactone + H+ + NADPH | cytoplasm | 1.1.1.49 | Klebsiella_aerogenes_G7__.RAST.CDS.752 | -
PGL: 6-Phosphogluconolactonase | 6-phospho-D-glucono-1,5-lactone + H2O -> 6-Phospho-D-gluconate + H+ | cytoplasm | 3.1.1.31 | Klebsiella_aerogenes_G7__.RAST.CDS.2537 | -
EDD: 6-phosphogluconate dehydratase | 6-Phospho-D-gluconate -> 2-Dehydro-3-deoxy-D-gluconate 6-phosphate + H2O | cytoplasm | 4.2.1.12 | Klebsiella_aerogenes_G7__.RAST.CDS.753 | -
EDA: 2-dehydro-3-deoxy-phosphogluconate aldolase | 2-Dehydro-3-deoxy-D-gluconate 6-phosphate -> Glyceraldehyde 3-phosphate + Pyruvate | cytoplasm | 4.1.2.14 | - | -
GND: Phosphogluconate Dehydrogenase | 6-Phospho-D-gluconate + NADP+ -> CO2 + NADPH + D-ribulose 5-phosphate(2-) | cytoplasm | 1.1.1.351, 1.1.1.44 | Klebsiella_aerogenes_G7__.RAST.CDS.413 | -
GND2: phosphogluconate dehydrogenase, NAD-dependent | 6-Phospho-D-gluconate + NAD+ -> CO2 + NADH + D-ribulose 5-phosphate(2-) | cytoplasm | - | Klebsiella_aerogenes_G7__.RAST.CDS.413 | -
G6PDH2: glucose 6-phosphate dehydrogenase | D-Glucose 6-phosphate + NADP+ -> 6-phospho-D-glucono-1,5-lactone + H+ + NADPH | cytoplasm | - | Klebsiella_aerogenes_G7__.RAST.CDS.752 | -
GLCDepp: Glucose dehydrogenase (ubiquinone-8 as acceptor), periplasmatic | D-glucose [periplasm] + H2O [periplasm] + Ubiquinone-8 [cytoplasm] -> D-gluconate [periplasm] + H+ [periplasm] + Ubiquinol-8 [cytoplasm] | several | - | - | -
GNK: gluconokinase | ATP + D-gluconate -> 6-Phospho-D-gluconate + ADP + H+ | cytoplasm | 2.7.1.12 | Klebsiella_aerogenes_G7__.RAST.CDS.4330 | -
PPM: Phosphopentomutase | alpha-D-Ribose 1-phosphate <-> alpha-D-Ribose 5-phosphate | cytoplasm | 5.4.2.-, 5.4.2.2, 5.4.2.7 | Klebsiella_aerogenes_G7__.RAST.CDS.3290 | -
PRPPS: Phosphoribosylpyrophosphate Synthetase | ATP + alpha-D-Ribose 5-phosphate <-> AMP + H+ + 5-Phospho-alpha-D-ribose 1-diphosphate | cytoplasm | 2.7.6.1 | Klebsiella_aerogenes_G7__.RAST.CDS.1997 | -
RBK: Ribokinase | ATP + D-ribose -> ADP + H+ + alpha-D-Ribose 5-phosphate | cytoplasm | 2.7.1.15 | Klebsiella_aerogenes_G7__.RAST.CDS.3850 or Klebsiella_aerogenes_G7__.RAST.CDS.3963 | -
RBK_L1: L-ribulokinase (L-ribulose) | ATP + L-Ribulose -> ADP + H+ + L-Ribulose 5-phosphate | cytoplasm | 2.7.1.16 | Klebsiella_aerogenes_G7__.RAST.CDS.3184 | -
XYLK: Xylulokinase | ATP + D-xylulose -> ADP + H+ + D-xylulose 5-phosphate(2-) | cytoplasm | 2.7.1.17 | Klebsiella_aerogenes_G7__.RAST.CDS.4190 or Klebsiella_aerogenes_G7__.RAST.CDS.381 | -